fatty acid beta-oxidation V (unsaturated, odd number, di-isomerase-dependent)

Organism: Mimulus guttatus
Source: MguttatusCyc enzyme list, placed on PMN pathways by enzyme name (computationally predicted pathway/genome database)

Steps:
1. a (5Z)-alkan-5-enoyl-CoA + dioxygen => a (2E,5Z)-alka-2,5-dienoyl-CoA + hydrogen peroxide (EC 1.3.3.6; RXN-12518)
   enzyme: fatty-acyl coenzyme A oxidase, encoded by Migut.A01136
2. a (2E,5Z)-alka-2,5-dienoyl-CoA <=> a (3E,5Z)-alka-3,5-dienoyl-CoA (EC 5.3.3.8; RXN-12519)
   no enzyme is linked to this step in the database
3. a (3E,5Z)-alka-3,5-dienoyl-CoA => a (2E,4E)-2,4-dienoyl-CoA (EC 5.3.3.21; RXN-12520)
   enzyme: Delta3,5-Delta2,4-dienoyl-CoA isomerase, encoded by Migut.E00002
4. a (2E,4E)-2,4-dienoyl-CoA + NADPH => a (3E)-3-enoyl-CoA + NADP+ (EC 1.3.1.34; RXN-12521)
   no enzyme is linked to this step in the database
5. a (3E)-3-enoyl-CoA <=> a (2E)-2-enoyl-CoA (EC 5.3.3.8; RXN-7836)
   enzyme: enoyl-CoA isomerase, encoded by Migut.L00377, Migut.K00503, Migut.J01144, Migut.N00249, Migut.N01512, Migut.N00084

Genes (8): Migut.A01136, Migut.E00002, Migut.L00377, Migut.K00503, Migut.J01144, Migut.N00249, Migut.N01512, Migut.N00084

Identifier: PWY-6837
Pathway class: Fatty Acid Degradation
Linked pathways: a (2E)-2-enoyl-CoA -> fatty acid β-oxidation (peroxisome); a (5Z)-alkan-5-enoyl-CoA -> fatty acid β-oxidation (peroxisome)
Evidence in the reference record: computational

Summary (from the reference record of this pathway):
This is an alternative degradation route of fatty acids with cis-double bonds on odd-number carbons, for example, oleate, that was proposed after the identification of a delta3,5-delta2,4-dienoyl-CoA isomerase from yeast [PMID 10455114]. The physiological role of the yeast DCI1 however remains unclear since yeast mutants with a deletion in DCI1 showed no deficiency in utilization of oleate [PMID 10455114]. Later, this pathway was thought to be present in Arabidopsis based on the identification of the Arabidopsis DCI1 [PMID 16040662, 17434787]. No genetics data are available for the Arabidopsis DCI1 thus its physiological role in fatty acid degradation is still unclear. In this pathway, unsaturated fatty acids with cis-double bonds on odd-number carbons (i.e. a double bond on the 9th position in the case of oleate) are converted to cis-5-enoyl-CoA after two rounds of core beta oxidation cycle. Instead of continuing for another round of core beta-oxidation cycle which would yield cis-3-enoyl-CoA to enter fatty acid β-oxidation III (unsaturated, odd number), cis-5-enoyl-CoA once being oxidized to trans-2,cis-5-dienoyl-CoA exits the core beta oxidation. It is converted to trans-3,cis-5-dienoyl-CoA by delta3,delta2-enoyl-CoA isomerase. Trans-3,cis-5-dienoyl-CoA is then converted by the di-isomerase delta3,5-delta2,4-dienoyl-CoA isomerase to trans-2,trans-4-dienoyl-CoA. The latter is further converted to trans-3-enoyl-CoA by 2,4-dienoyl-CoA reductase. Finally, trans-3-enoyl-CoA is converted to trans-2-enoyl-CoA to reenter core beta oxidation for complete degradation.
